Organism: Punica granatum
Source: MapMan bin assignment (PLAZA 5.0)

Genes assigned to this bin (2):
- PGR042G3331
- PGR083G0979

MapMan bin: Protein modification > phosphorylation > AGC protein kinase superfamily > protein kinase (MAST)
Identifier: 18.4.6.1
Parent bin: Protein modification > phosphorylation > AGC protein kinase superfamily
